Protein processing in endoplasmic reticulum - Alkalicoccus halolimnae
KEGG pathway ahal04141
Organism: Alkalicoccus halolimnae (Prokaryotes > Bacteria > Bacilli > Alkalicoccus)
Genes are placed on KEGG's reference pathway by orthology. The organism may not use every step.
Class: Genetic Information Processing > Folding, sorting and degradation

The endoplasmic reticulum (ER) is a subcellular organelle where proteins are folded with the help of lumenal chaperones. Newly synthesized peptides enter the ER via the sec61 pore and are glycosylated. Correctly folded proteins are packaged into transport vesicles that shuttle them to the Golgi complex. Misfolded proteins are retained within the ER lumen in complex with molecular chaperones. Proteins that are terminally misfolded bind to BiP and are directed toward degradation through the proteasome in a process called ER-associated degradation (ERAD). Accumulation of misfolded proteins in the ER causes ER stress and activates a signaling pathway called the unfolded protein response (UPR). In certain severe situations, however, the protective mechanisms activated by the UPR are not sufficient to restore normal ER function and cells die by apoptosis.

Genes
* htpG (FTX54_014450): molecular chaperone HtpG [K04079]
* FTX54_014645: Hsp20/alpha crystallin family protein [K13993]
